Organism: Glycine max
Source: MapMan bin assignment (MapMan store resource 533)

Genes assigned to this bin (2):
- LOC100790493 (bifunctional monothiol glutaredoxin-S16, chloroplastic)
- LOC100792650 (bifunctional monothiol glutaredoxin-S16, chloroplastic)

MapMan bin: Coenzyme metabolism > iron-sulfur cluster assembly machinery > plastidial SUF system > assembly phase > glutaredoxin maturation factor (GRXS16)
Identifier: 7.11.1.1.4
Parent bin: Coenzyme metabolism > iron-sulfur cluster assembly machinery > plastidial SUF system > assembly phase
